Trehalose biosynthesis in Microbacterium pygmaeum

Class: Glycan biosynthesis. Proteins placed by automatic annotation (unreviewed entries).

Member: trehalose-phosphatase (EC 3.1.3.12). Genes: SAMN04489810_2179 (A0A1G7ZV77)
  alpha,alpha-trehalose 6-phosphate + H2O = alpha,alpha-trehalose + phosphate [RHEA:23420]
Other members. Genes: SAMN04489810_2283 (A0A1G8A6V5)
